Organism: Suhomyces tanzawaensis NRRL Y-17324. Proteins placed by automatic annotation (unreviewed entries).

Sub-pathway: L-tryptophan from chorismate
Step 4 of 5: indole-3-glycerol-phosphate synthase (EC 4.1.1.48); anthranilate synthase (EC 4.1.3.27). Genes: CANTADRAFT_27650 (A0A1E4SBQ7)
  1-(2-carboxyphenylamino)-1-deoxy-D-ribulose 5-phosphate + H(+) = (1S,2R)-1-C-(indol-3-yl)glycerol 3-phosphate + CO2 + H2O [RHEA:23476]
  chorismate + L-glutamine = anthranilate + pyruvate + L-glutamate + H(+) [RHEA:21732]
Step 5 of 5: tryptophan synthase (EC 4.2.1.20). Genes: CANTADRAFT_54011 (A0A1E4SEB3)
  (1S,2R)-1-C-(indol-3-yl)glycerol 3-phosphate + L-serine = D-glyceraldehyde 3-phosphate + L-tryptophan + H2O [RHEA:10532]

Not placed at a step:
Other members. Genes: CANTADRAFT_27582 (A0A1E4SBP8), CANTADRAFT_21141 (A0A1E4SK26)

Pathway: L-tryptophan biosynthesis (amino-acid biosynthesis) in Suhomyces tanzawaensis NRRL Y-17324.
